Organism: Streptomyces mobaraensis. Proteins placed by automatic annotation (unreviewed entries).

Other members. Genes: hpnD (FRZ00_12365, A0A5N5WA96)

Pathway: phytoene biosynthesis (carotenoid biosynthesis) in Streptomyces mobaraensis.
